# Pinene, camphor and geraniol degradation - Francisella hispaniensis 3523
KEGG pathway fcn00907
Organism: Francisella hispaniensis 3523 (Prokaryotes > Bacteria > other Gammaproteobacteria > Francisella)
Projected from a reference pathway through KEGG orthologs, so not all of it need apply to this organism.
Class: Metabolism > Metabolism of terpenoids and polyketides

Reactions
  7-Methyl-3-oxo-6-octenoyl-CoA => 5-Methylhex-4-enoyl-CoA. 7-Methyl-3-oxo-6-octenoyl-CoA + CoA <=> 5-Methylhex-4-enoyl-CoA + Acetyl-CoA (R08091, EC 2.3.1.16). Catalysed by acetyl-CoA acyltransferase: FN3523_1505.
  5-Methyl-3-oxo-4-hexenoyl-CoA => 3-Methylcrotonyl-CoA. 5-Methyl-3-oxo-4-hexenoyl-CoA + CoA <=> 3-Methylcrotonyl-CoA + Acetyl-CoA (R08095, EC 2.3.1.16). Catalysed by acetyl-CoA acyltransferase: FN3523_1505.
